NADH dehydrogenase in Pseudobacter ginsenosidimutans Gsoil 221

Genome GCF_007970185.1 (Bacteroidota); 14 of 15 orthologous groups present.

- NuoB, NADH:ubiquinone oxidoreductase 20 kD subunit (chain B) or related Fe-S oxidoreductase (COG0377; EC 7.1.1.2): FSB84_RS03125 (WP_130542945.1, 191 aa)
- NuoD, NADH:ubiquinone oxidoreductase 49 kD subunit (chain D) (COG0649; EC 7.1.1.2): FSB84_RS03115 (WP_130542947.1, 411 aa)
- NuoK, NADH:ubiquinone oxidoreductase subunit 11 or 4L (chain K) (COG0713; EC 7.1.1.2): FSB84_RS03075 (WP_127131804.1, 109 aa)
- NuoA, NADH:ubiquinone oxidoreductase subunit 3 (chain A) (COG0838; EC 7.1.1.2): FSB84_RS03130 (WP_130543237.1, 133 aa)
- NuoJ, NADH:ubiquinone oxidoreductase subunit 6 (chain J) (COG0839; EC 7.1.1.2): FSB84_RS03080 (WP_127131806.1, 167 aa)
- NuoC, NADH:ubiquinone oxidoreductase 27 kD subunit (chain C) (COG0852; EC 7.1.1.2): FSB84_RS03120 (WP_130542946.1, 170 aa)
- NuoH, NADH:ubiquinone oxidoreductase subunit 1 (chain H) (COG1005; EC 7.1.1.2): FSB84_RS03090 (WP_130542952.1, 353 aa)
- NuoN, NADH:ubiquinone oxidoreductase subunit 2 (chain N) (COG1007; EC 7.1.1.2): FSB84_RS03060 (WP_130542955.1, 460 aa)
- NuoM, NADH:ubiquinone oxidoreductase subunit 4 (chain M) (COG1008; EC 7.1.1.2): FSB84_RS03065 (WP_130542954.1, 489 aa)
- NuoL, Membrane H+-translocase/NADH:ubiquinone oxidoreductase subunit 5 (chain L)/Multisubunit Na+/H+ antiporter, MnhA subunit (COG1009; EC 7.1.1.2): FSB84_RS03070 (WP_192909895.1, 644 aa)
- NuoG, NADH dehydrogenase/NADH:ubiquinone oxidoreductase 75 kD subunit (chain G) (COG1034; EC 7.1.1.2): FSB84_RS03095 (WP_130542951.1, 362 aa)
- NuoI, Formate hydrogenlyase subunit 6/NADH:ubiquinone oxidoreductase 23 kD subunit (chain I) (COG1143; EC 7.1.1.2): FSB84_RS03085 (WP_130542953.1, 185 aa), FSB84_RS17295 (WP_130539179.1, 295 aa)
- NuoF, NADH:ubiquinone oxidoreductase, NADH-binding 51 kD subunit (chain F) (COG1894; EC 7.1.1.2): FSB84_RS03100 (WP_130542950.1, 452 aa)
- NuoE, NADH:ubiquinone oxidoreductase 24 kD subunit (chain E) (COG1905; EC 7.1.1.2): FSB84_RS03110 (WP_130542948.1, 164 aa)
Not found in this genome: NDUFA12 (COG3761)
